Organism: Glycine max
Source: MapMan bin assignment (MapMan store resource 533)

Genes assigned to this bin (11):
- glyma.03g095300
- glyma.13g244600
- LOC100777657 (secretory carrier-associated membrane protein)
- LOC100780723 (secretory carrier-associated membrane protein 4-like)
- LOC100795535 (secretory carrier-associated membrane protein-like)
- LOC100796729 (secretory carrier-associated membrane protein)
- LOC100806586 (secretory carrier-associated membrane protein 4-like)
- LOC100812020 (secretory carrier-associated membrane protein 1)
- LOC100814913 (secretory carrier-associated membrane protein 1)
- LOC100815455 (putative secretory carrier-associated membrane protein 1-like)
- LOC100820206 (secretory carrier-associated membrane protein 1)

MapMan bin: Vesicle trafficking > exocytic trafficking > exocytosis regulation > regulatory protein (SCAMP)
Identifier: 22.4.2.2
Parent bin: Vesicle trafficking > exocytic trafficking > exocytosis regulation
